Organism: Trypanosoma rangeli. Proteins placed by automatic annotation (unreviewed entries).

Other members. Genes: TraAM80_06502 (A0A3R7RGI7)

Pathway: FMN biosynthesis (cofactor biosynthesis) in Trypanosoma rangeli.
